# Protein modification > phosphorylation > STE protein kinase superfamily > protein kinase (MAP3K-WNK)

Organism: Panicum hallii
Source: MapMan bin assignment (PLAZA 5.0)

Genes assigned to this bin (8):
- Pahal.8G033400
- Pahal.1G344400
- Pahal.2G053900
- Pahal.8G007900
- Pahal.3G007100
- Pahal.3G088600
- Pahal.2G428200
- Pahal.2G420100

Identifier: 18.4.2.4
Parent bin: Protein modification > phosphorylation > STE protein kinase superfamily
